Terpenoid biosynthesis in Aspergillus parasiticus

Class: Secondary metabolite biosynthesis. Proteins placed by automatic annotation (unreviewed entries).

Member: 4-hydroxybenzoate polyprenyltransferase (EC 2.5.1.39). Genes: BDV34DRAFT_206311 (A0A5N6D363)
  an all-trans-polyprenyl diphosphate + 4-hydroxybenzoate = a 4-hydroxy-3-(all-trans-polyprenyl)benzoate + diphosphate [RHEA:44504]
